Pathway: Basal transcription factors - Ipomoea triloba (trilobed morning glory)
KEGG pathway itr03022
Organism: Ipomoea triloba (trilobed morning glory) (Eukaryotes > Plants > Eudicots > Morning-glory family)
Projected from a reference pathway through KEGG orthologs, so not all of it need apply to this organism.
Class: Genetic Information Processing > Transcription

Genes
116025664: putative uncharacterized protein DDB_G0290521 [K03122]
116019323: transcription initiation factor IIA subunit 2-like [K03123]
116023014: transcription initiation factor IIA subunit 2 [K03123]
116032586: transcription initiation factor IIB-2-like [K03124]
116023218: transcription initiation factor IIB-2-like isoform X1 [K03124]
115998911: plant-specific TFIIB-related protein 1 [K03124]
116015272: transcription initiation factor IIB-2 [K03124]
116007177: TATA-box-binding protein-like [K03120]
116024823: TATA-box-binding protein [K03120]
116028392: TATA-box-binding protein-like [K03120]
116000086: transcription initiation factor TFIID subunit 1 [K03125; EC 2.3.1.48, 2.7.11.1]
116021614: transcription initiation factor TFIID subunit 2 isoform X1 [K03128]
116019220: transcription initiation factor TFIID subunit 7 [K03132]
116027341: transcription initiation factor TFIID subunit 8-like [K14649]
116014207: transcription initiation factor TFIID subunit 8 isoform X1 [K14649]
116014514: transcription initiation factor TFIID subunit 8-like [K14649]
116024886: transcription initiation factor TFIID subunit 10 [K03134]
116030388: transcription initiation factor TFIID subunit 5 [K03130]
116021946: transcription initiation factor TFIID subunit 4b [K03129]
116023139: transcription initiation factor TFIID subunit 4b-like [K03129]
116002380: transcription initiation factor TFIID subunit 12-like [K03126]
116004558: transcription initiation factor TFIID subunit 12b-like [K03126]
116006648: transcription initiation factor TFIID subunit 12-like [K03126]
116000032: transcription initiation factor TFIID subunit 12b-like isoform X1 [K03126]
116005859: transcription initiation factor TFIID subunit 6-like [K03131]
116021620: transcription initiation factor TFIID subunit 6-like [K03131]
116030157: LOW QUALITY PROTEIN: transcription initiation factor TFIID subunit 9-like [K03133]
116018766: transcription initiation factor TFIID subunit 9-like [K03133]
116015211: transcription initiation factor TFIID subunit 11 [K03135]
116015415: transcription initiation factor TFIID subunit 11-like [K03135]
116032194: transcription initiation factor TFIID subunit 13-like [K03127]
116028798: transcription initiation factor TFIID subunit 13-like [K03127]
116010558: general transcription factor IIE subunit 1 [K03136]
116003036: uncharacterized protein LOC116003036 [K03137]
116011232: uncharacterized protein LOC116011232 [K03137]
116025604: uncharacterized protein LOC116025604 [K03137]
116027184: transcription initiation factor IIF subunit alpha isoform X1 [K03138]
116018576: general transcription factor IIF subunit 2-like [K03139; EC 5.6.2.-]
116022345: general transcription factor IIF subunit 2-like [K03139; EC 5.6.2.-]
116026816: transcription initiation factor IIF subunit beta-like [K03139; EC 5.6.2.-]
116021834: general transcription and DNA repair factor IIH subunit TFB1-1-like [K03141]
116004412: general transcription factor IIH subunit 2 isoform X1 [K03142]
115996625: general transcription and DNA repair factor IIH subunit TFB4 [K03143]
116017072: general transcription and DNA repair factor IIH subunit TFB2 [K03144]
116032379: general transcription and DNA repair factor IIH helicase subunit XPB1-like [K10843; EC 5.6.2.4]
116000270: general transcription and DNA repair factor IIH helicase subunit XPB1 isoform X1 [K10843; EC 5.6.2.4]
116004469: general transcription and DNA repair factor IIH helicase subunit XPD [K10844; EC 5.6.2.3]
116022193: cyclin-dependent kinase D-1-like [K02202; EC 2.7.11.22, 2.7.11.23]
116023816: cyclin-dependent kinase D-1 [K02202; EC 2.7.11.22, 2.7.11.23]
116017808: CDK-activating kinase assembly factor MAT1 isoform X1 [K10842]
115997553: cyclin-H1-1 [K06634]
